Menaquinone biosynthesis in Brenthis ino

Class: Quinol/quinone metabolism. Proteins placed by automatic annotation (unreviewed entries).

Member: sedoheptulokinase (EC 2.7.1.14). Genes: BINO364_LOCUS11147 (A0A8J9W464)
  sedoheptulose + ATP = D-sedoheptulose 7-phosphate + ADP + H(+) [RHEA:23844]
